TRNA-queuosine biosynthesis in Flavobacterium alvei

Class: tRNA modification. Proteins placed by automatic annotation (unreviewed entries).

Member: tRNA-guanosine(34) preQ1 transglycosylase (EC 2.4.2.29). Genes: tgt (C3L50_00105, A0A2S5AF89)
  7-aminomethyl-7-carbaguanine + guanosine(34) in tRNA = 7-aminomethyl-7-carbaguanosine(34) in tRNA + guanine [RHEA:24104]
Member: S-adenosylmethionine:tRNA ribosyltransferase-isomerase (EC 2.4.99.17). Genes: queA (C3L50_07435, A0A2S5AD47)
  7-aminomethyl-7-carbaguanosine(34) in tRNA + S-adenosyl-L-methionine = epoxyqueuosine(34) in tRNA + adenine + L-methionine + 2 H(+) [RHEA:32155]
Member: epoxyqueuosine reductase (EC 1.17.99.6). Genes: queG (C3L50_06280, A0A2S5ACF9)
  epoxyqueuosine(34) in tRNA + AH2 = queuosine(34) in tRNA + A + H2O [RHEA:32159]
